EMBL GEMs Sporosarcina koreensis S K12: Fatty acid activation
Organism: Sporosarcina koreensis S K12
3 reactions and 3 genes.
The model file names no subsystems; reactions are grouped by the subsystem or pathway that their identifiers have in BiGG, VMH, KEGG or MetaCyc, so a group may be only a fragment of its pathway.

- ATP + CoA + Hexadecanoate (n-C16:0) → AMP + Palmitoyl-CoA (n-C16:0CoA) + Diphosphate in the cytosol. Fatty acid  CoA ligase  hexadecanoate (EC 6.2.1.3), encoded by WP_040285564.1 or WP_040286246.1 or WP_040287116.1.
- ATP + CoA + Hexadecenoate (n-C16:1) → AMP + Hexadecenoyl-CoA (n-C16:1CoA) + Diphosphate in the cytosol. Fatty acid  CoA ligase  hexadecenoate, encoded by WP_040285564.1 or WP_040286246.1 or WP_040287116.1.
- ATP + CoA + Octadecenoate (n-C18:1) → AMP + Octadecenoyl-CoA (n-C18:1CoA) + Diphosphate in the cytosol. Fatty acid  CoA ligase  octadecenoate, encoded by WP_040285564.1 or WP_040286246.1 or WP_040287116.1.